Organism: Canis lupus familiaris

Ligands in cell-cell communication lists:
NPPA (Natriuretic peptides A): listed by ConnectomeDB2025; inferred from the human pair; PMID 11533490, 2169733
NPPB (Natriuretic peptides B): listed by ConnectomeDB2025; inferred from the human pair; PMID 11533490, 1309330, 7901875
NPPC: listed by ConnectomeDB2025; inferred from the human pair; PMID 11533490, 1309330
OSTN: listed by ConnectomeDB2025; inferred from the human pair; PMID 17951249
VIP (Vasoactive intestinal peptide): listed by ConnectomeDB2025; inferred from the human pair; PMID 16723209

Receptor: NPR3